Pathway: Sesquiterpenoid and triterpenoid biosynthesis - Candidatus Bipolaricaulis anaerobius
KEGG pathway bana00909
Organism: Candidatus Bipolaricaulis anaerobius (Prokaryotes > Bacteria > Bacteria incertae sedis > Bipolaricaulis)
Genes are placed on KEGG's reference pathway by orthology. The organism may not use every step.
Class: Metabolism > Metabolism of terpenoids and polyketides

Sesquiterpenoids (C15 terpenoids) are a group of terpenoids consisting of three isoprene units. They are derive from farnesyl diphosphate (FPP) and can be cyclized to produce various skeletal structures. Sesquiterpenoid biosynthesis begins with the loss of diphosphate from FPP under the action of sesquiterpene synthesis enzymes, generating an allylic cation that is highly susceptible to intramolecular attacks. Cyclization of the farnesyl cation may take place onto either of the remaining double bonds with the result that 6-, 10-, or 11-membered rings may be formed. Many sesquiterpenoids have been isolated from plants, fungi, marine organisms, and Streptomyces species. This map shows a few examples of acyclic and cyclic sesquiterpenoids.

## Reactions
- Squalene <=> Diploptene (R07322, EC 5.4.99.17). Catalysed by squalene-hopene/tetraprenyl-beta-curcumene cyclase: shc (BARAN1_1143).
- Squalene => Diplopterol. Squalene + H2O <=> Diplopterol (R07323, EC 4.2.1.129). Catalysed by squalene-hopene/tetraprenyl-beta-curcumene cyclase: shc.
